# Carbapenem biosynthesis - Nocardiopsis exhalans
KEGG pathway nex00332
Organism: Nocardiopsis exhalans (Prokaryotes > Bacteria > Actinomycetota > Nocardiopsis)
The steps and any description are KEGG's general ones. This genome's genes are matched to them by orthology.
Class: Metabolism > Biosynthesis of other secondary metabolites

Carbapenems are broad-spectrum beta-lactam antibiotics, which are often considered as the antibiotics of last resort. A naturally occurring carbapenem, thienamycin, was first discovered in Streptomyces cattleya. This diagram shows how a simple carbapenem, carbapenem-3-carboxylate, is synthesized from malonyl-CoA and pyrroline-5-carboxylate. For structurally complex carbapenems, such as thienamycin, olivanic acid, epi-thienamycin and carbapenems of the OA-6129 group, uncertainty remains about the mechanism and timing for the inversion of the C-5 carbapenam bridgehead, the desaturation of the C-2/C-3 bond and the attachment of the C-2 and C-6 side chains.

Reactions:
* L-Glutamate => L-Glutamyl 5-phosphate. ATP + L-Glutamate <=> ADP + L-Glutamyl 5-phosphate (R00239, EC 2.7.2.11). Catalysed by glutamate 5-kinase: proB (NE857_25435).
* L-Glutamyl 5-phosphate => L-Glutamate 5-semialdehyde. L-Glutamate 5-semialdehyde + Orthophosphate + NADP+ <=> L-Glutamyl 5-phosphate + NADPH + H+ (R03313, EC 1.2.1.41). Catalysed by glutamate-5-semialdehyde dehydrogenase: NE857_25385.
* Pantetheine 4'-phosphate => Pantetheine. Pantetheine 4'-phosphate + H2O <=> Pantetheine + Orthophosphate (R10748, EC 3.1.3.110). Catalysed by 4'-phosphopantetheine phosphatase: NE857_28045.
